Organism: Pelotomaculum schinkii. Proteins placed by automatic annotation (unreviewed entries).

Other members. Genes: lspA (Psch_02819, A0A4Y7R9Y9)

Pathway: lipoprotein biosynthesis (signal peptide cleavage) (protein modification) in Pelotomaculum schinkii.
